Lipid metabolism > lipid degradation > glycerol metabolism > FAD-dependent glycerol-3-phosphate dehydrogenase
Daucus carota, MapMan bin assignment (PLAZA 5.0)

Identifier: 5.7.4.4
Parent bin: Lipid metabolism > lipid degradation > glycerol metabolism

Genes assigned to this bin (1):
- DCAR_019087
